Organism: Aquiflexum balticum DSM 16537. Proteins placed by automatic annotation (unreviewed entries).

Sub-pathway: S-adenosyl-L-methionine from L-methionine
Step 1 of 1: methionine adenosyltransferase (EC 2.5.1.6). Genes: metK (SAMN00777080_0929, A0A1W2H0I3), metK (SAMN00777080_4962, A0A1W2HBM0)
  L-methionine + ATP + H2O = S-adenosyl-L-methionine + phosphate + diphosphate [RHEA:21080]

Pathway: S-adenosyl-L-methionine biosynthesis (amino-acid biosynthesis) in Aquiflexum balticum DSM 16537.
